A KEGG organism pathway
Organism: Larimichthys crocea (large yellow croaker) (Eukaryotes > Animals > Fishes > other Teleostei)
The steps and any description are KEGG's general ones. This genome's genes are matched to them by orthology.

Interactions and regulation (reference wiring, genes placed by orthology):
  Key: -> activation, -| inhibition, => induced expression, =| repressed expression, --- binding, -+- dissociation, ..> indirect effect, -/- lost interaction, ... state change.
  egf -> egfra/104937534 [EGFR]
  egfra/104937534 [EGFR] -> plcg1/plcg2/104927718 [PLCG1]; stat5a/104938972 [STAT5B]; crkl/crk/104919174 [CRK]; shc1 group (shc1, shc2, shc3, shc4) (phosphorylation)
  egfra/104937534 [EGFR] -> src/104928382 [SRC]; grb2b
  plcg1/plcg2/104927718 [PLCG1] is linked to camk2b1 group (camk2b1, camk2d2, camk2d1, camk2b2, camk2g2, camk2a, 104921044 [CAMK2]) via D-myo-Inositol 1,4,5-trisphosphate
  plcg1/plcg2/104927718 [PLCG1] is linked to prkcab group (prkcab, prkcaa, prkcbb, prkcg, 104929965 [PRKCB]) via Diacylglycerol
  src/104928382 [SRC] -> ptk2aa/104938545 [PTK2] (phosphorylation)
  crkl/crk/104919174 [CRK] -> abl1/abl2
  shc1 group -> grb2b
  grb2b -> sos1/sos2
  sos1/sos2 -> hras/kras/zgc:55558
  hras/kras/zgc:55558 -> braf/raf1a/araf
  braf/raf1a/araf -> map2k1/map2k2a/map2k2b (phosphorylation)
  map2k1/map2k2a/map2k2b -> mapk3/mapk1 (phosphorylation)
  mapk3/mapk1 -> myca/mych/104934318 [MYC]; elk1 (phosphorylation)
  grb2b -> gab1/104932638 [GAB1]
  gab1/104932638 [GAB1] -> pik3cb group (pik3cb, pik3cd, pik3r2, pik3r1, pik3r3b, 104921281 [PIK3CA_B_D], 104933269 [PIK3CA_B_D], zgc:158659, 104928409 [PIK3R1_2_3], 104935068 [PIK3R1_2_3], 104935222 [PIK3R1_2_3])
  pik3cb group is linked to akt3b group (akt3b, akt1, akt3a, akt2, 104935530 [AKT]) via Phosphatidylinositol-3,4,5-trisphosphate
  akt3b group -> mtor (phosphorylation)
  akt3b group -| badb; gsk3ba; cdkn1bb/104933552 [CDKN1B] (phosphorylation)
  mtor -> rps6kb1a/104930044 [RPS6KB] (phosphorylation)
  mtor -| eif4ebp1/104920089 [EIF4EBP1] (phosphorylation)
  egfra/104937534 [EGFR] -> plcg1/plcg2/104927718 [PLCG1]; cbl/cblb/104921108 [CBL]; stat5a/104938972 [STAT5B]; crkl/crk/104919174 [CRK] (phosphorylation)
  egfra/104937534 [EGFR] -> src/104928382 [SRC]; grb2b
  egfra/104937534 [EGFR] ..> nck1b/104932099 [NCK2]
  nck1b/104932099 [NCK2] -> pak2b group (pak2b, pak4, pak5, pak6, pak6b, 104939638 [PAK2], 104935297 [PAK3])
  pak2b group ..> map2k4b/map2k4a/map2k7
  map2k4b/map2k4a/map2k7 -> mapk9 group (mapk9, mapk8a, mapk10, mapk8b) (phosphorylation)
  mapk9 group -> jun/june; elk1 (phosphorylation)
  tgfa -> egfra/104937534 [EGFR]
  areg -> egfra/104937534 [EGFR]
  btc -> egfra/104937534 [EGFR]; erbb4b/erbb4
  erbb4b/erbb4 -> shc1 group (phosphorylation)
  erbb4b/erbb4 -> grb2b; pik3cb group
  erbb4b/erbb4 -> stat5a/104938972 [STAT5B] (phosphorylation)
  hbegfa -> egfra/104937534 [EGFR]; erbb4b/erbb4
  ereg -> egfra/104937534 [EGFR]; erbb4b/erbb4
  erbb2 -> shc1 group (phosphorylation)
  erbb2 -> grb2b
  the complex of erbb3b/erbb3a + erbb2 -> shc1 group (phosphorylation)
  the complex of erbb3b/erbb3a + erbb2 -> grb2b
  erbb3b/erbb3a -> pik3cb group
  nrg4 -> erbb4b/erbb4
  the complex of erbb4b/erbb4 + erbb2 -> shc1 group (phosphorylation)
  the complex of erbb4b/erbb4 + erbb2 -> grb2b; pik3cb group

Genes:
  pik3cb (104919391): phosphatidylinositol 4,5-bisphosphate 3-kinase catalytic subunit beta isoform [K00922; EC 2.7.1.153]
  104921281: phosphatidylinositol 4,5-bisphosphate 3-kinase catalytic subunit alpha isoform [K00922; EC 2.7.1.153]
  pik3cd (104927097): phosphatidylinositol 4,5-bisphosphate 3-kinase catalytic subunit delta isoform isoform X1 [K00922; EC 2.7.1.153]
  104933269: phosphatidylinositol 4,5-bisphosphate 3-kinase catalytic subunit alpha isoform [K00922; EC 2.7.1.153]
  zgc:158659 (104934900): phosphatidylinositol 4,5-bisphosphate 3-kinase catalytic subunit alpha isoform [K00922; EC 2.7.1.153]
  plcg1 (104925092): 1-phosphatidylinositol 4,5-bisphosphate phosphodiesterase gamma-1 isoform X2 [K01116; EC 3.1.4.11]
  104927718: 1-phosphatidylinositol 4,5-bisphosphate phosphodiesterase gamma-1 [K01116; EC 3.1.4.11]
  badb (104928899): bcl2-associated agonist of cell death isoform X1 [K02158]
  pik3r2 (104921004): phosphatidylinositol 3-kinase regulatory subunit gamma isoform X1 [K02649]
  104928409: phosphatidylinositol 3-kinase regulatory subunit gamma isoform X1 [K02649]
  pik3r1 (104930938): phosphatidylinositol 3-kinase regulatory subunit alpha isoform X2 [K02649]
  pik3r3b (104934458): phosphatidylinositol 3-kinase regulatory subunit gamma isoform X3 [K02649]
  104935068: phosphatidylinositol 3-kinase regulatory subunit gamma [K02649]
  104935222: phosphatidylinositol 3-kinase regulatory subunit alpha isoform X1 [K02649]
  prkcab (104918810): protein kinase C alpha type isoform X1 [K02677; EC 2.7.11.13]
  prkcaa (104927125): protein kinase C alpha type [K02677; EC 2.7.11.13]
  hras (104920460): GTPase HRas [K02833]
  gsk3ba (104936875): glycogen synthase kinase-3 beta isoform X1 [K03083; EC 2.7.11.26]
  sos1 (104935443): son of sevenless homolog 1 [K03099]
  sos2 (104935981): son of sevenless homolog 2 [K03099]
  egf (104917921): pro-epidermal growth factor [K04357]
  egfra (104917709): epidermal growth factor receptor [K04361; EC 2.7.10.1]
  104937534: melanoma receptor tyrosine-protein kinase [K04361; EC 2.7.10.1]
  grb2b (104929435): growth factor receptor-bound protein 2 isoform X1 [K04364]
  braf (104938610): serine/threonine-protein kinase B-raf isoform X2 [K04365; EC 2.7.11.1]
  raf1a (104940217): RAF proto-oncogene serine/threonine-protein kinase isoform X1 [K04366; EC 2.7.11.1]
  map2k1 (104922316): dual specificity mitogen-activated protein kinase kinase 1 [K04368; EC 2.7.12.2]
  map2k2a (104920827): dual specificity mitogen-activated protein kinase kinase 2 [K04369; EC 2.7.12.2]
  map2k2b (104929670): dual specificity mitogen-activated protein kinase kinase 2-like isoform X1 [K04369; EC 2.7.12.2]
  mapk3 (104929510): mitogen-activated protein kinase 1 [K04371; EC 2.7.11.24]
  mapk1 (104932685): mitogen-activated protein kinase 1 [K04371; EC 2.7.11.24]
  elk1 (104937405): ETS domain-containing protein Elk-1-like isoform X1 [K04375]
  104934318: transcriptional regulator Myc-B [K04377]
  myca (104935616): myc proto-oncogene protein [K04377]
  mych (104938695): transcriptional regulator Myc-2 [K04377]
  pak2b (104919114): serine/threonine-protein kinase PAK 2 [K04410; EC 2.7.11.1]
  104939638: serine/threonine-protein kinase PAK 2 [K04410; EC 2.7.11.1]
  map2k4b (104919484): dual specificity mitogen-activated protein kinase kinase 4 isoform X1 [K04430; EC 2.7.12.2]
  map2k4a (104933979): dual specificity mitogen-activated protein kinase kinase 4 isoform X1 [K04430; EC 2.7.12.2]
  map2k7 (104934939): dual specificity mitogen-activated protein kinase kinase 7 isoform X1 [K04431; EC 2.7.12.2]
  104919174: adapter molecule crk [K04438]
  crkl (104920095): crk-like protein [K04438]
  crk (104920874): adapter molecule crk [K04438]
  mapk9 (104922720): mitogen-activated protein kinase 9 [K04440; EC 2.7.11.24]
  mapk8a (104924269): mitogen-activated protein kinase 8 isoform X4 [K04440; EC 2.7.11.24]
  mapk10 (104926477): mitogen-activated protein kinase 10 isoform X1 [K04440; EC 2.7.11.24]
  mapk8b (104928586): mitogen-activated protein kinase 8 isoform X1 [K04440; EC 2.7.11.24]
  jun (104926010): transcription factor AP-1 [K04448]
  jun (104927418): transcription factor AP-1 [K04448]
  june (104937023): transcription factor AP-1 [K04448]
  akt3b (104918516): RAC-gamma serine/threonine-protein kinase [K04456; EC 2.7.11.1]
  akt1 (104924791): RAC-alpha serine/threonine-protein kinase [K04456; EC 2.7.11.1]
  akt3a (104931217): RAC-gamma serine/threonine-protein kinase isoform X1 [K04456; EC 2.7.11.1]
  104935530: RAC-beta serine/threonine-protein kinase [K04456; EC 2.7.11.1]
  akt2 (104940519): RAC-beta serine/threonine-protein kinase [K04456; EC 2.7.11.1]
  camk2b1 (104920649): calcium/calmodulin-dependent protein kinase type II delta chain isoform X1 [K04515; EC 2.7.11.17]
  104921044: calcium/calmodulin-dependent protein kinase type II subunit gamma isoform X1 [K04515; EC 2.7.11.17]
  camk2d2 (104924351): calcium/calmodulin-dependent protein kinase type II delta 2 chain isoform X4 [K04515; EC 2.7.11.17]
  camk2d1 (104925006): calcium/calmodulin-dependent protein kinase type II delta 1 chain isoform X1 [K04515; EC 2.7.11.17]
  camk2b2 (104931702): calcium/calmodulin-dependent protein kinase type II subunit beta isoform X1 [K04515; EC 2.7.11.17]
  camk2g2 (104935860): calcium/calmodulin-dependent protein kinase type II subunit gamma isoform X1 [K04515; EC 2.7.11.17]
  camk2a (104936335): calcium/calmodulin-dependent protein kinase type II subunit alpha isoform X2 [K04515; EC 2.7.11.17]
  104930044: ribosomal protein S6 kinase beta-2 isoform X1 [K04688; EC 2.7.11.1]
  rps6kb1a (104933515): ribosomal protein S6 kinase beta-1 isoform X1 [K04688; EC 2.7.11.1]
  104921108: E3 ubiquitin-protein ligase CBL [K04707; EC 2.3.2.27]
  cbl (104936425): E3 ubiquitin-protein ligase CBL [K04707; EC 2.3.2.27]
  erbb2 (104926899): receptor tyrosine-protein kinase erbB-2 isoform X1 [K05083; EC 2.7.10.1]
  erbb3b (104932439): receptor tyrosine-protein kinase erbB-3 [K05084; EC 2.7.10.1]
  erbb3a (104938399): receptor tyrosine-protein kinase erbB-3 [K05084; EC 2.7.10.1]
  erbb4b (104928902): receptor tyrosine-protein kinase erbB-4 isoform X1 [K05085; EC 2.7.10.1]
  erbb4 (104929362): receptor tyrosine-protein kinase erbB-4 isoform X1 [K05085; EC 2.7.10.1]
  nrg4 (104917845): neuregulin 4 [K05458]
  src (104923863): proto-oncogene tyrosine-protein kinase Src isoform X1 [K05704; EC 2.7.10.2]
  104928382: proto-oncogene tyrosine-protein kinase Src isoform X1 [K05704; EC 2.7.10.2]
  ptk2aa (104919513): focal adhesion kinase 1 isoform X1 [K05725; EC 2.7.10.2]
  104938545: focal adhesion kinase 1 isoform X1 [K05725; EC 2.7.10.2]
  104935297: serine/threonine-protein kinase PAK 3 isoform X1 [K05733; EC 2.7.11.1]
  pak4 (104931224): serine/threonine-protein kinase PAK 4 isoform X1 [K05734; EC 2.7.11.1]
  pak6 (104924815): serine/threonine-protein kinase PAK 6 [K05735; EC 2.7.11.1]
  pak6b (104933198): serine/threonine-protein kinase PAK 6 isoform X1 [K05735; EC 2.7.11.1]
  pak5 (104919803): serine/threonine-protein kinase PAK 5 isoform X1 [K05736; EC 2.7.11.1]
  plcg2 (104932460): 1-phosphatidylinositol 4,5-bisphosphate phosphodiesterase gamma-2 [K05859; EC 3.1.4.11]
  shc1 (104918187): SHC-transforming protein 1 isoform X1 [K06279]
  abl1 (104924853): tyrosine-protein kinase ABL1 isoform X1 [K06619; EC 2.7.10.2]
  cdkn1bb (104921009): cyclin-dependent kinase inhibitor 1B [K06624]
  104933552: cyclin-dependent kinase inhibitor 1B [K06624]
  mtor (104919512): serine/threonine-protein kinase mTOR isoform X1 [K07203; EC 2.7.11.1]
  104920089: eukaryotic translation initiation factor 4E-binding protein 2 isoform X1 [K07205]
  eif4ebp1 (104920315): eukaryotic translation initiation factor 4E-binding protein 1 [K07205]
  nck1b (104937188): NCK adaptor protein 1 [K07365]
  kras (104924376): GTPase KRas isoform X1 [K07827]
  zgc:55558 (104930345): GTPase HRas [K07827]
  hbegfa (104924202): proheparin-binding EGF-like growth factor isoform X1 [K08523]
  tgfa (104931327): transforming growth factor, alpha [K08774]
  araf (104930864): serine/threonine-protein kinase A-Raf [K08845; EC 2.7.11.1]
  abl2 (104929342): tyrosine-protein kinase ABL2 isoform X1 [K08887; EC 2.7.10.2]
  gab1 (104917899): GRB2-associated-binding protein 1 isoform X2 [K09593]
  104932638: GRB2-associated-binding protein 1 isoform X1 [K09593]
  areg (104922989): proheparin-binding EGF-like growth factor isoform X1 [K09782]
  btc (109138407): probetacellulin-like [K09783]
  ereg (104922988): epiregulin [K09784]
  stat5a (104925974): signal transducer and activator of transcription 5B isoform X2 [K11224]
  104938972: signal transducer and activator of transcription 5B [K11224]
  shc2 (104918475): SHC-transforming protein 2 isoform X2 [K17447]
  shc3 (104928532): SHC-transforming protein 3 [K17448]
  shc4 (109136640): SHC-transforming protein 4 isoform X1 [K17449]
  prkcbb (104917655): protein kinase C beta type isoform X1 [K19662; EC 2.7.11.13]
  104929965: protein kinase C beta type isoform X1 [K19662; EC 2.7.11.13]
  prkcg (104929793): protein kinase C alpha type [K19663; EC 2.7.11.13]
  104932099: NCK adaptor protein 2 [K19862]
  cblb (104935532): E3 ubiquitin-protein ligase CBL-B [K22517; EC 2.3.2.27]

Name of this pathway: ErbB signaling pathway - Larimichthys crocea (large yellow croaker)
KEGG pathway lco04012
Class: Environmental Information Processing > Signal transduction
